Pathway: Riboflavin metabolism - Sphingobium sp. TKS
KEGG pathway spht00740
Organism: Sphingobium sp. TKS (Prokaryotes > Bacteria > Alphaproteobacteria > Sphingobium)
Derived from the reference map by orthology, which does not show that the pathway is active here.
Class: Metabolism > Metabolism of cofactors and vitamins

Riboflavin biosynthesis, plants and bacteria, GTP => riboflavin/FMN/FAD (module M00125, partly present):
1. GTP => 2,5-Diamino-6-(5-phospho-D-ribosylamino)pyrimidin-4(3H)-one. GTP + 4 H2O <=> Formate + 2,5-Diamino-6-(5-phospho-D-ribosylamino)pyrimidin-4(3H)-one + 2 Orthophosphate (R00425, EC 3.5.4.25). Catalysed by GTP cyclohydrolase II: K426_20965; 3,4-dihydroxy 2-butanone 4-phosphate synthase / GTP cyclohydrolase II: K426_17030, K426_20620, K426_23049.
2. 2,5-Diamino-6-(5-phospho-D-ribosylamino)pyrimidin-4(3H)-one => 5-Amino-6-(5'-phosphoribosylamino)uracil. 2,5-Diamino-6-(5-phospho-D-ribosylamino)pyrimidin-4(3H)-one + H2O <=> 5-Amino-6-(5'-phosphoribosylamino)uracil + Ammonia (R03459, EC 3.5.4.26). Catalysed by diaminohydroxyphosphoribosylaminopyrimidine deaminase / 5-amino-6-(5-phosphoribosylamino)uracil reductase: K426_20630.
3. 5-Amino-6-(5'-phosphoribosylamino)uracil => 5-Amino-6-(5'-phospho-D-ribitylamino)uracil. 5-Amino-6-(5'-phospho-D-ribitylamino)uracil + NADP+ <=> 5-Amino-6-(5'-phosphoribosylamino)uracil + NADPH + H+ (R03458, EC 1.1.1.193). Catalysed by diaminohydroxyphosphoribosylaminopyrimidine deaminase / 5-amino-6-(5-phosphoribosylamino)uracil reductase: K426_20630.
4. 5-Amino-6-(5'-phospho-D-ribitylamino)uracil => 5-Amino-6-(1-D-ribitylamino)uracil. Reaction R07280. No gene is listed for this step.
5. New starting compound: D-Ribulose 5-phosphate => L-3,4-Dihydroxybutan-2-one 4-phosphate. D-Ribulose 5-phosphate <=> L-3,4-Dihydroxybutan-2-one 4-phosphate + Formate (R07281, EC 4.1.99.12). Catalysed by 3,4-dihydroxy 2-butanone 4-phosphate synthase / GTP cyclohydrolase II: K426_17030, K426_20620, K426_23049.
6. 5-Amino-6-(1-D-ribitylamino)uracil + L-3,4-Dihydroxybutan-2-one 4-phosphate => 6,7-Dimethyl-8-(D-ribityl)lumazine. 5-Amino-6-(1-D-ribitylamino)uracil + L-3,4-Dihydroxybutan-2-one 4-phosphate <=> 6,7-Dimethyl-8-(D-ribityl)lumazine + 2 H2O + Orthophosphate (R04457, EC 2.5.1.78). Catalysed by 6,7-dimethyl-8-ribityllumazine synthase: ribH (K426_20615).
7. 6,7-Dimethyl-8-(D-ribityl)lumazine => Riboflavin. 2 6,7-Dimethyl-8-(D-ribityl)lumazine <=> Riboflavin + 5-Amino-6-(1-D-ribitylamino)uracil (R00066, EC 2.5.1.9). Catalysed by riboflavin synthase: K426_20625.
8. Riboflavin => FMN. ATP + Riboflavin <=> ADP + FMN (R00549, EC 2.7.1.26). Catalysed by riboflavin kinase / FMN adenylyltransferase: K426_14415.
9. FMN => FAD. ATP + FMN <=> Diphosphate + FAD (R00161, EC 2.7.7.2). Catalysed by riboflavin kinase / FMN adenylyltransferase: K426_14415.

Further reactions:
  Reduced FMN => Dimethylbenzimidazole. Reduced FMN + Oxygen <=> Dimethylbenzimidazole + D-Erythrose 4-phosphate + H2O (R09083, EC 1.13.11.79). Catalysed by 5,6-dimethylbenzimidazole synthase: K426_22454.
  FMN => Reduced FMN. Reduced FMN + NADP+ <=> FMN + NADPH + H+ (R05706, EC 1.5.1.38). Catalysed by FMN reductase: K426_23959.
  Dimethylallyl diphosphate => Dimethylallyl phosphate. Dimethylallyl diphosphate + H2O <=> Dimethylallyl phosphate + Orthophosphate (R12896, EC 3.6.1.-). Catalysed by ADP-ribose diphosphatase: K426_05875.
